# Phosphonate and phosphinate metabolism - Dermatophagoides farinae (American house dust mite)
KEGG pathway dfr00440
Organism: Dermatophagoides farinae (American house dust mite) (Eukaryotes > Animals > other Arthropods > Chelicerates)
Derived from the reference map by orthology, which does not show that the pathway is active here.
Only part of this genome's gene assignments is listed here.
Class: Metabolism > Metabolism of other amino acids

Natural products containing carbon-phosphorous bonds, so-called C-P compounds, are derivatives of phosphonate and phosphinate with substitution of alkyl group for hydrogen of phosphorus-hydrogen bonds. C-P compounds have been found in many organisms, but only protists and bacteria, mostly Actinobacteria, have biosynthetic capacity. A common reaction in the biosynthetic pathway is C-P bond forming reaction from phosphoenolpyruvate (PEP) to phosphonopyruvate (PnPy) catalyzed by PEP phosphomutase. 2-Aminoethylphosphonate (AEP) is the most abundant C-P compound in the natural world. AEP derivatives include phosphonoprotein, phosphonoglycan, and phosphonolipid. Other known C-P compounds are bioactive substances used in medicine (antibiotics) and agriculture (herbicide) such as fosfomycin, FR-33289, rhizocticin, and bialaphos.

## Reactions
2-Aminoethylphosphonate => CMP-2-aminoethylphosphonate. CTP + 2-Aminoethylphosphonate <=> Diphosphate + CMP-2-aminoethylphosphonate (R04247, EC 2.7.7.14). Catalysed by ethanolamine-phosphate cytidylyltransferase: Pect (124494844).
CMP-2-aminoethylphosphonate => Diacylglyceryl-2-aminoethylphosphonate. CMP-2-aminoethylphosphonate + 1,2-Diacyl-sn-glycerol <=> CMP + Diacylglyceryl-2-aminoethylphosphonate (R04920, EC 2.7.8.1). Catalysed by ethanolaminephosphotransferase: 124494788; choline/ethanolamine phosphotransferase: 124494538.
N-Trimethyl-2-aminoethylphosphonate => CMP-N-trimethyl-2-aminoethylphosphonate. CTP + N-Trimethyl-2-aminoethylphosphonate <=> Diphosphate + CMP-N-trimethyl-2-aminoethylphosphonate (R02590, EC 2.7.7.15). Catalysed by choline-phosphate cytidylyltransferase: 124490000.
CMP-N-trimethyl-2-aminoethylphosphonate => Diacylglyceryl-N-trimethyl-2-aminoethylphosphonate. CMP-N-trimethyl-2-aminoethylphosphonate + 1,2-Diacyl-sn-glycerol <=> CMP + Diacylglyceryl-N-trimethyl-2-aminoethylphosphonate (R04922, EC 2.7.8.2). Catalysed by diacylglycerol cholinephosphotransferase: bbc (124499312); choline/ethanolamine phosphotransferase: 124494538.
